Pathway: Naphthalene degradation - Mycolicibacterium moriokaense
KEGG pathway mmor00626
Organism: Mycolicibacterium moriokaense (Prokaryotes > Bacteria > Actinomycetota > Mycolicibacterium)
Projected from a reference pathway through KEGG orthologs, so not all of it need apply to this organism.
Class: Metabolism > Xenobiotics biodegradation and metabolism

[Reactions]
* 1-Hydroxymethylnaphthalene => 1-Naphthaldehyde. 1-Hydroxymethylnaphthalene + NAD+ <=> 1-Naphthaldehyde + NADH + H+ (R06917, EC 1.1.1.1). Catalysed by alcohol dehydrogenase: MMOR_60330; S-(hydroxymethyl)glutathione dehydrogenase / alcohol dehydrogenase: MMOR_13160; alcohol dehydrogenase, propanol-preferring: MMOR_55990, adhA (MMOR_33260), MMOR_60530.
* (2-Naphthyl)methanol => 2-Naphthaldehyde. (2-Naphthyl)methanol + NAD+ <=> 2-Naphthaldehyde + NADH + H+ (R06927, EC 1.1.1.1). Catalysed by alcohol dehydrogenase: MMOR_60330; S-(hydroxymethyl)glutathione dehydrogenase / alcohol dehydrogenase: MMOR_13160; alcohol dehydrogenase, propanol-preferring: MMOR_55990, adhA, MMOR_60530.
